Protein modification > targeting peptide maturation > mitochondrion
Spirodela polyrhiza, MapMan bin assignment (PLAZA 5.0)

Identifier: 18.11.2
Parent bin: Protein modification > targeting peptide maturation
Child terms with annotated genes: Protein modification > targeting peptide maturation > mitochondrion > IMP inner mitochondrial membrane signal peptidase heterodimer (2); Protein modification > targeting peptide maturation > mitochondrion > MPP mitochondrial signal peptidase heterodimer (4); Protein modification > targeting peptide maturation > mitochondrion > preprotein processing peptidase (ICP55) (2); Protein modification > targeting peptide maturation > mitochondrion > mitochondrial intermediate peptidase (OCT1/MIP) (1); Protein modification > targeting peptide maturation > mitochondrion > preprotein processing peptidase (ATP23) (1); Protein modification > targeting peptide maturation > mitochondrion > targeting peptid degrading peptidase (PreP) (2)

Protein modification > targeting peptide maturation > mitochondrion > IMP inner mitochondrial membrane signal peptidase heterodimer (2):
Spipo7G0001300, Spipo7G0018600

Protein modification > targeting peptide maturation > mitochondrion > MPP mitochondrial signal peptidase heterodimer (4):
Spipo0G0043100, Spipo0G0090300, Spipo14G0015400, Spipo9G0017700

Protein modification > targeting peptide maturation > mitochondrion > preprotein processing peptidase (ICP55) (2):
Spipo3G0077400, Spipo14G0014200

Protein modification > targeting peptide maturation > mitochondrion > mitochondrial intermediate peptidase (OCT1/MIP) (1):
Spipo16G0002000

Protein modification > targeting peptide maturation > mitochondrion > preprotein processing peptidase (ATP23) (1):
- Spipo4G0036200

Protein modification > targeting peptide maturation > mitochondrion > targeting peptid degrading peptidase (PreP) (2):
- Spipo20G0019600
- Spipo20G0019500
